Organism: Utricularia gibba
Source: MapMan bin assignment (PLAZA 5.0)

Genes assigned to this bin (1):
- unitig_22.g6934

MapMan bin: RNA biosynthesis > organelle machinery > RNA polymerase activities > plastid-encoded RNA polymerase (PEP) complex > essential co-factor components > component PAP4/FSD3
Identifier: 15.6.1.2.2.4
Parent bin: RNA biosynthesis > organelle machinery > RNA polymerase activities > plastid-encoded RNA polymerase (PEP) complex > essential co-factor components
